# Ubiquinone and other terpenoid-quinone biosynthesis - Ochotona princeps (American pika)
KEGG pathway opi00130
Organism: Ochotona princeps (American pika) (Eukaryotes > Animals > Mammals > Lagomorpha)
Projected from a reference pathway through KEGG orthologs, so not all of it need apply to this organism.
Class: Metabolism > Metabolism of cofactors and vitamins

Ubiquinone (UQ), also called coenzyme Q, and plastoquinone (PQ) are electron carriers in oxidative phosphorylation and photosynthesis, respectively. The quinoid nucleus of ubiquinone is derived from the shikimate pathway; 4-hydroxybenzoate is directly formed from chorismate in bacteria, while it can be formed from either chorismate or tyrosine in yeast. The following biosynthesis of terpenoid moiety involves reactions of prenylation, decarboxylation, and three hydroxylations alternating with three methylations. The order of these reactions are somewhat different between bacteria and yeast. Phylloquinone (vitamin K1), menaquinone (vitamin K2), and tocopherol (vitamin E) are fat-soluble vitamins. Phylloquinone is a compound present in all photosynthetic plants serving as a cofactor for photosystem I-mediated electron transport. Menaquinone is an obligatory component of the electron-transfer pathway in bacteria.

## Ubiquinone biosynthesis, eukaryotes, 4-hydroxybenzoate + polyprenyl-PP => ubiquinone (module M00128, complete in this genome)
1) 4-Hydroxybenzoate + all-trans-Polyprenyl diphosphate => 4-Hydroxy-3-polyprenylbenzoate. all-trans-Polyprenyl diphosphate + 4-Hydroxybenzoate <=> 4-Hydroxy-3-polyprenylbenzoate + Diphosphate (R05000, EC 2.5.1.39). Catalysed by 4-hydroxybenzoate polyprenyltransferase: COQ2 (101525447).
2) 4-Hydroxy-3-polyprenylbenzoate => 3,4-Dihydroxy-5-polyprenylbenzoate. 4-Hydroxy-3-polyprenylbenzoate + 2 Reduced [2Fe-2S] ferredoxin + Oxygen + 2 H+ <=> 3,4-Dihydroxy-5-polyprenylbenzoate + 2 Oxidized [2Fe-2S] ferredoxin + H2O (R08770, EC 1.14.15.45). Catalysed by 4-hydroxy-3-polyprenylbenzoate 5-hydroxylase / 2-methoxy-6-polyprenylphenol 4-hydroxylase: COQ6 (101530363).
3) 3,4-Dihydroxy-5-polyprenylbenzoate => 3-Methoxy-4-hydroxy-5-polyprenylbenzoate. 3,4-Dihydroxy-5-polyprenylbenzoate + S-Adenosyl-L-methionine <=> 3-Methoxy-4-hydroxy-5-polyprenylbenzoate + S-Adenosyl-L-homocysteine (R08771, EC 2.1.1.114). Catalysed by polyprenyldihydroxybenzoate methyltransferase / 3-demethylubiquinol 3-O-methyltransferase: COQ3 (101528382).
4) 3-Methoxy-4-hydroxy-5-polyprenylbenzoate => 2-Polyprenyl-6-methoxyphenol. 3-Methoxy-4-hydroxy-5-polyprenylbenzoate <=> 2-Polyprenyl-6-methoxyphenol + CO2 (R08772, EC 4.1.1.130). Catalysed by 4-hydroxy-3-methoxy-5-polyprenylbenzoate decarboxylase: COQ4 (101527744).
5) 2-Polyprenyl-6-methoxyphenol => 2-Methoxy-6-all-trans-polyprenyl-1,4-benzoquinol. 2-Polyprenyl-6-methoxyphenol + 2 Reduced [2Fe-2S] ferredoxin + Oxygen + 2 H+ <=> 2-Methoxy-6-all-trans-polyprenyl-1,4-benzoquinol + 2 Oxidized [2Fe-2S] ferredoxin + H2O (R13426, EC 1.14.15.46). Catalysed by 4-hydroxy-3-polyprenylbenzoate 5-hydroxylase / 2-methoxy-6-polyprenylphenol 4-hydroxylase: COQ6.
6) 2-Methoxy-6-all-trans-polyprenyl-1,4-benzoquinol => 5-Methoxy-2-methyl-3-(all-trans-polyprenyl)benzene-1,4-diol. S-Adenosyl-L-methionine + 2-Methoxy-6-all-trans-polyprenyl-1,4-benzoquinol <=> S-Adenosyl-L-homocysteine + 5-Methoxy-2-methyl-3-(all-trans-polyprenyl)benzene-1,4-diol (R09737, EC 2.1.1.201). Catalysed by 2-methoxy-6-polyprenyl-1,4-benzoquinol methylase: COQ5 (101523789).
7) 5-Methoxy-2-methyl-3-(all-trans-polyprenyl)benzene-1,4-diol <=> 2-Polyprenyl-3-methyl-6-methoxy-1,4-benzoquinone. Reaction R13456. No gene is listed for this step.
8) 2-Polyprenyl-3-methyl-6-methoxy-1,4-benzoquinone => 2-Polyprenyl-3-methyl-5-hydroxy-6-methoxy-1,4-benzoquinone. 2-Polyprenyl-3-methyl-6-methoxy-1,4-benzoquinone + NADH + Oxygen <=> 2-Polyprenyl-3-methyl-5-hydroxy-6-methoxy-1,4-benzoquinone + NAD+ + H2O (R13408, EC 1.14.13.253). Catalysed by 3-demethoxyubiquinone 3-hydroxylase (NADH): COQ7 (101535287).
9) 2-Polyprenyl-3-methyl-5-hydroxy-6-methoxy-1,4-benzoquinone <=> Ubiquinone. 2-Polyprenyl-3-methyl-5-hydroxy-6-methoxy-1,4-benzoquinone + S-Adenosyl-L-methionine <=> Ubiquinone + S-Adenosyl-L-homocysteine (R08781, EC 2.1.1.64). Catalysed by polyprenyldihydroxybenzoate methyltransferase / 3-demethylubiquinol 3-O-methyltransferase: COQ3.

## Further reactions
  5-Methoxy-2-methyl-3-(all-trans-polyprenyl)benzene-1,4-diol => 3-Demethylubiquinol. 5-Methoxy-2-methyl-3-(all-trans-polyprenyl)benzene-1,4-diol + Reduced acceptor + Oxygen <=> 3-Demethylubiquinol + Acceptor + H2O (R12067, EC 1.14.99.60). Catalysed by 3-demethoxyubiquinol 3-hydroxylase: COQ7.
  Phylloquinol => Vitamin K1 epoxide. Gla protein + Vitamin K1 epoxide + H2O <=> Gla protein precursor + Phylloquinol + CO2 + Oxygen (R05144, EC 4.1.1.90). Catalysed by vitamin K-dependent gamma-carboxylase: GGCX (101522968).
  Vitamin K1 epoxide => Phylloquinone. Phylloquinone + Oxidized dithiothreitol + H2O <=> Vitamin K1 epoxide + Dithiothreitol (R03511, EC 1.17.4.4). Catalysed by vitamin-K-epoxide reductase (warfarin-sensitive): VKORC1L1 (101519736), 101520237, VKORC1 (101524326).
  Phylloquinone => Phylloquinol. Phylloquinone + NADH + H+ <=> Phylloquinol + NAD+ (R03816, EC 1.6.5.2). Catalysed by NAD(P)H dehydrogenase (quinone): NQO1 (101517642).
  Links 2-Polyprenyl-3-methyl-6-methoxy-1,4-benzoquinone and 2-Polyprenyl-3-methyl-5-hydroxy-6-methoxy-1,4-benzoquinone. 2-Polyprenyl-3-methyl-6-methoxy-1,4-benzoquinone + Reduced acceptor + Oxygen <=> 2-Polyprenyl-3-methyl-5-hydroxy-6-methoxy-1,4-benzoquinone + Acceptor + H2O (R08775, EC 1.14.13.-). Catalysed by 3-demethoxyubiquinol 3-hydroxylase: COQ7.
  Menaquinol => 2,3-Epoxymenaquinone. 2,3-Epoxymenaquinone + Gla protein + H2O <=> Menaquinol + Gla protein precursor + CO2 + Oxygen (R09991, EC 4.1.1.90). Catalysed by vitamin K-dependent gamma-carboxylase: GGCX.
  2,3-Epoxymenaquinone => Menaquinone. 2,3-Epoxymenaquinone + Dithiothreitol <=> Menaquinone + Oxidized dithiothreitol + H2O (R09992, EC 1.17.4.4). Catalysed by vitamin-K-epoxide reductase (warfarin-sensitive): VKORC1L1, 101520237, VKORC1.
  Menaquinone => Menaquinol. Menaquinone + H+ + NADH <=> Menaquinol + NAD+ (R02964, EC 1.6.5.2). Catalysed by NAD(P)H dehydrogenase (quinone): NQO1.
  L-Tyrosine => 3-(4-Hydroxyphenyl)pyruvate. L-Tyrosine + 2-Oxoglutarate <=> 3-(4-Hydroxyphenyl)pyruvate + L-Glutamate (R00734, EC 2.6.1.5). Catalysed by tyrosine aminotransferase: TAT (101516104).
  3-(4-Hydroxyphenyl)pyruvate => Homogentisate. 3-(4-Hydroxyphenyl)pyruvate + Oxygen <=> Homogentisate + CO2 (R02521, EC 1.13.11.27). Catalysed by 4-hydroxyphenylpyruvate dioxygenase: HPD (101517193).
  2-Hexaprenyl-3-methyl-5-hydroxy-6-methoxy-1,4-benzoquinone => Ubiquinone. 2-Hexaprenyl-3-methyl-5-hydroxy-6-methoxy-1,4-benzoquinone + S-Adenosyl-L-methionine <=> Ubiquinone-6 + S-Adenosyl-L-homocysteine (R02175, EC 2.1.1.64). Catalysed by polyprenyldihydroxybenzoate methyltransferase / 3-demethylubiquinol 3-O-methyltransferase: COQ3.
  S-Adenosyl-L-methionine + 3-Demethylubiquinone-9 <=> S-Adenosyl-L-homocysteine + Ubiquinone-9 (R07235, EC 2.1.1.64). Catalysed by polyprenyldihydroxybenzoate methyltransferase / 3-demethylubiquinol 3-O-methyltransferase: COQ3.
  2-Polyprenyl-6-methoxyphenol + Oxygen <=> 2-Polyprenyl-6-methoxy-1,4-benzoquinone + H2O (R08773, EC 1.14.13.-). Catalysed by 4-hydroxy-3-polyprenylbenzoate 5-hydroxylase / 2-methoxy-6-polyprenylphenol 4-hydroxylase: COQ6.
  2-Polyprenyl-6-methoxy-1,4-benzoquinone + S-Adenosyl-L-methionine <=> 2-Polyprenyl-3-methyl-6-methoxy-1,4-benzoquinone + S-Adenosyl-L-homocysteine (R08774). Catalysed by 2-methoxy-6-polyprenyl-1,4-benzoquinol methylase: COQ5.

## Modules complete in this genome
  Ubiquinone biosynthesis, eukaryotes, 4-hydroxybenzoate + polyprenyl-PP => ubiquinone (M00128)
